MapMan bin: RNA processing > RNA modification > thiolation > CTU1-URM1 pathway > sulfur carrier protein (URM1)
Species: Digitaria exilis
Database: MapMan bin assignment (PLAZA 5.0)
Identifier: 16.5.5.1.2
Parent bin: RNA processing > RNA modification > thiolation > CTU1-URM1 pathway

Genes assigned to this bin (2):
- Dexi2A01G0026290
- Dexi2B01G0024920
